Glycogen biosynthesis in Atta cephalotes

Class: Glycan biosynthesis. Proteins placed by automatic annotation (unreviewed entries).

Member: glycogen(starch) synthase (EC 2.4.1.11). Genes: 105620164 (A0A158NHQ2)
  [(1->4)-alpha-D-glucosyl](n) + UDP-alpha-D-glucose = [(1->4)-alpha-D-glucosyl](n+1) + UDP + H(+) [RHEA:18549]
Member: UTP--glucose-1-phosphate uridylyltransferase (EC 2.7.7.9). Genes: 105619681 (A0A158NGD1)
  alpha-D-glucose 1-phosphate + UTP + H(+) = UDP-alpha-D-glucose + diphosphate [RHEA:19889]
